Organism: Mesorhizobium tianshanense. Proteins placed by automatic annotation (unreviewed entries).

Sub-pathway: 3,4-dihydroxybenzoate from 3-dehydroquinate
Step 2 of 2: 3-dehydroshikimate dehydratase (EC 4.2.1.118). Genes: IQ26_00835 (A0A562PBW7)
  3-dehydroshikimate = 3,4-dihydroxybenzoate + H2O [RHEA:24848]

Pathway: 3,4-dihydroxybenzoate biosynthesis (aromatic compound metabolism) in Mesorhizobium tianshanense.
